AGORA2 Shigella sonnei FDAARGOS 71: Ubiquinone and other terpenoid-quinone biosynthesis
Organism: Shigella sonnei FDAARGOS 71
22 reactions and 15 genes.

- 2-Octaprenyl-3-methyl-6-methoxy-1,4-benzoquinone + NADPH + O2 -> H2O + NADP+ + 2-Octaprenyl-3-methyl-5-hydroxy-6-methoxy-1,4-benzoquinone in the cytosol. oxidoreductase (EC 1.14.13.-), encoded by Shigella_sonnei_FDAARGOS_71__.RAST.CDS.3199.
- S-Adenosyl-L-methionine + 2-Octaprenyl-3-methyl-5-hydroxy-6-methoxy-1,4-benzoquinone <-> S-Adenosyl-L-homocysteine + Ubiquinone-8 in the cytosol. 3-demethylubiquinone-9 3-o-methyltransferase (EC 2.1.1.64), encoded by Shigella_sonnei_FDAARGOS_71__.RAST.CDS.88.
- chorismate -> 4-hydroxybenzoate + Pyruvate in the cytosol. Chorismate pyruvate lyase (EC 4.1.3.40), encoded by Shigella_sonnei_FDAARGOS_71__.RAST.CDS.2192.
- 4-hydroxybenzoate + all-trans-Octaprenyl diphosphate -> 3-Octaprenyl-4-hydroxybenzoate + Diphosphate in the cytosol. Hydroxybenzoate octaprenyltransferase (EC 2.5.1.39), encoded by Shigella_sonnei_FDAARGOS_71__.RAST.CDS.2193.
- 3-Octaprenyl-4-hydroxybenzoate + H+ -> 2-Octaprenylphenol + CO2 in the cytosol. Octaprenyl-hydroxybenzoate decarboxylase (EC 4.1.1.-), encoded by Shigella_sonnei_FDAARGOS_71__.RAST.CDS.1977 or Shigella_sonnei_FDAARGOS_71__.RAST.CDS.176.
- 2-Octaprenylphenol + H+ + NADPH + O2 -> 2-Octaprenyl-6-hydroxyphenol + H2O + NADP+ in the cytosol. R04987 (EC 1.14.13.-), encoded by Shigella_sonnei_FDAARGOS_71__.RAST.CDS.1971.
- 2-Octaprenyl-6-hydroxyphenol + S-Adenosyl-L-methionine -> 2-Octaprenyl-6-methoxyphenol + S-Adenosyl-L-homocysteine + H+ in the cytosol. 2-octaprenyl-6-hydroxyphenol methylase (EC 2.1.1.222, 2.1.1.64), encoded by Shigella_sonnei_FDAARGOS_71__.RAST.CDS.88.
- 2-Octaprenyl-6-methoxyphenol + O2 -> 2-Octaprenyl-6-methoxy-1,4-benzoquinone + H2O in the cytosol. 2-octaprenyl-6-methoxyphenol hydroxylase (EC 1.14.13.-), encoded by Shigella_sonnei_FDAARGOS_71__.RAST.CDS.924.
- 2-Octaprenyl-6-methoxyphenol + 2 ATP + 3 H2O + NAD+ -> 2-Octaprenyl-6-methoxy-1,4-benzoquinol + 2 ADP + 3 H+ + NADH + 2 phosphate in the cytosol. 2-octaprenyl-6-methoxyphenol hydroxylase (anaerobic) (EC 1.14.13.-), no gene assigned.
- 2-Octaprenyl-6-methoxy-1,4-benzoquinol + S-Adenosyl-L-methionine -> 2-Octaprenyl-3-methyl-6-methoxy- 1,4-benzoquinol + S-Adenosyl-L-homocysteine + H+ in the cytosol. 2-Octaprenyl-6-methoxy-benzoquinol methylase (EC 2.1.1.201), no gene assigned.
- 2-Octaprenyl-3-methyl-6-methoxy- 1,4-benzoquinol + 2 ATP + 3 H2O + NAD+ -> 2-Octaprenyl-3-methyl-5-hydroxy-6-methoxy-1,4-benzoquinol + 2 ADP + 3 H+ + NADH + 2 phosphate in the cytosol. 2-Octaprenyl-3-methyl-6-methoxy-1,4-benzoquinol hydroxylase (anaerobic) (EC 1.14.13.-), no gene assigned.
- 2-Octaprenyl-3-methyl-5-hydroxy-6-methoxy-1,4-benzoquinol + S-Adenosyl-L-methionine -> S-Adenosyl-L-homocysteine + H+ + Ubiquinol-8 in the cytosol. 3-Dimethylubiquinonol 3-methyltransferase (EC 2.1.1.64), no gene assigned.
- 2-Octaprenylphenol + 2 ATP + 3 H2O + NAD+ -> 2-Octaprenyl-6-hydroxyphenol + 2 ADP + 3 H+ + NADH + 2 phosphate in the cytosol. 2-Octaprenylphenol hydroxylase (anaerobic), no gene assigned.
- chorismate <-> Isochorismate in the cytosol. isochorismate synthase (EC 5.4.99.6), encoded by Shigella_sonnei_FDAARGOS_71__.RAST.CDS.130 or Shigella_sonnei_FDAARGOS_71__.RAST.CDS.3124 or Shigella_sonnei_FDAARGOS_71__.RAST.CDS.130.
- 2-Oxoglutarate + H+ + Isochorismate -> 2-Succinyl-5-enolpyruvyl-6-hydroxy-3-cyclohexene-1-carboxylate + CO2 in the cytosol. 2-succinyl-5-enolpyruvyl-6-hydroxy-3-cyclohexene-1-carboxylic-acid synthase (EC 2.2.1.9), encoded by Shigella_sonnei_FDAARGOS_71__.RAST.CDS.129.
- 2-Succinyl-5-enolpyruvyl-6-hydroxy-3-cyclohexene-1-carboxylate -> 2-Succinyl-6-hydroxy-2,4-cyclohexadiene-1-carboxylate + Pyruvate in the cytosol. 2-succinyl-6-hydroxy-2,4-cyclohexadiene-1-carboxylate synthase (EC 4.2.99.20), encoded by Shigella_sonnei_FDAARGOS_71__.RAST.CDS.128.
- 2-Succinyl-6-hydroxy-2,4-cyclohexadiene-1-carboxylate -> H2O + o-Succinylbenzoate in the cytosol. O-succinylbenzoate-CoA synthase (EC 4.2.1.-), encoded by Shigella_sonnei_FDAARGOS_71__.RAST.CDS.126.
- ATP + CoA + o-Succinylbenzoate -> AMP + Diphosphate + O-Succinylbenzoyl-CoA in the cytosol. o-succinylbenzoate-CoA ligase (EC 6.2.1.26), encoded by Shigella_sonnei_FDAARGOS_71__.RAST.CDS.125.
- H+ + O-Succinylbenzoyl-CoA -> 1,4-Dihydroxy-2-naphthoyl-CoA + H2O in the cytosol. 1,4-dihydroxy-2-naphthoyl-CoA synthase, encoded by Shigella_sonnei_FDAARGOS_71__.RAST.CDS.127.
- O-Succinylbenzoyl-CoA -> CoA + 1,4-Dihydroxy-2-naphthoate in the cytosol. naphthoate synthase (EC 4.1.3.36), encoded by Shigella_sonnei_FDAARGOS_71__.RAST.CDS.127.
- 1,4-Dihydroxy-2-naphthoate + H+ + all-trans-Octaprenyl diphosphate -> 2-Demethylmenaquinol 8 + CO2 + Diphosphate in the cytosol. 1,4-dihydroxy-2-naphthoate octaprenyltransferase (EC 2.5.1.74), no gene assigned.
- 2-Demethylmenaquinol 8 + S-Adenosyl-L-methionine -> S-Adenosyl-L-homocysteine + H+ + Menaquinol 8 in the cytosol. S-adenosylmethione:2-demthylmenaquinole methyltransferase (menaquinone 8) (EC 2.1.1.163), no gene assigned.

Genes: Shigella_sonnei_FDAARGOS_71__.RAST.CDS.3199, Shigella_sonnei_FDAARGOS_71__.RAST.CDS.924, Shigella_sonnei_FDAARGOS_71__.RAST.CDS.2192, Shigella_sonnei_FDAARGOS_71__.RAST.CDS.127, Shigella_sonnei_FDAARGOS_71__.RAST.CDS.88, Shigella_sonnei_FDAARGOS_71__.RAST.CDS.2193, Shigella_sonnei_FDAARGOS_71__.RAST.CDS.130, Shigella_sonnei_FDAARGOS_71__.RAST.CDS.3124, Shigella_sonnei_FDAARGOS_71__.RAST.CDS.1971, Shigella_sonnei_FDAARGOS_71__.RAST.CDS.1977, Shigella_sonnei_FDAARGOS_71__.RAST.CDS.176, Shigella_sonnei_FDAARGOS_71__.RAST.CDS.129, Shigella_sonnei_FDAARGOS_71__.RAST.CDS.128, Shigella_sonnei_FDAARGOS_71__.RAST.CDS.125, Shigella_sonnei_FDAARGOS_71__.RAST.CDS.126